# beta-Alanine metabolism - Mycolicibacterium sp. HK-90
KEGG pathway myh00410
Organism: Mycolicibacterium sp. HK-90 (Prokaryotes > Bacteria > Actinomycetota > Mycolicibacterium)
Derived from the reference map by orthology, which does not show that the pathway is active here.
Class: Metabolism > Metabolism of other amino acids

Reactions
Propanoyl-CoA <=> Propenoyl-CoA. Propanoyl-CoA + Oxygen <=> Propenoyl-CoA + Hydrogen peroxide (R12356, EC 1.3.3.6). Catalysed by acyl-CoA oxidase: QU592_19790.
Propenoyl-CoA <=> 3-Hydroxypropionyl-CoA. 3-Hydroxypropionyl-CoA <=> Propenoyl-CoA + H2O (R03045, EC 4.2.1.17). Catalysed by enoyl-CoA hydratase: QU592_10870, QU592_14715, QU592_20995, QU592_23870; 3-hydroxyacyl-CoA dehydrogenase / enoyl-CoA hydratase / 3-hydroxybutyryl-CoA epimerase: QU592_26075.
3-Oxopropanoate => Acetyl-CoA. 3-Oxopropanoate + CoA + NAD+ <=> Acetyl-CoA + CO2 + NADH + H+ (R00705, EC 1.2.1.18, 1.2.1.27). Catalysed by malonate-semialdehyde dehydrogenase (acetylating) / methylmalonate-semialdehyde dehydrogenase: QU592_06940, QU592_11555, QU592_19080.
3-Oxopropanoate => Acetyl-CoA. 3-Oxopropanoate + CoA + NADP+ <=> Acetyl-CoA + CO2 + NADPH + H+ (R00706, EC 1.2.1.18). Catalysed by malonate-semialdehyde dehydrogenase (acetylating) / methylmalonate-semialdehyde dehydrogenase: QU592_06940, QU592_11555, QU592_19080.
beta-Alanine <=> 3-Oxopropanoate. beta-Alanine + 2-Oxoglutarate <=> 3-Oxopropanoate + L-Glutamate (R00908, EC 2.6.1.19, 2.6.1.55). Catalysed by 4-aminobutyrate aminotransferase / (S)-3-amino-2-methylpropionate transaminase / 5-aminovalerate transaminase: gabT (QU592_03135), gabT (QU592_07380), gabT (QU592_13745); taurine---2-oxoglutarate transaminase: QU592_11560.
beta-Alanine => Pantothenate. ATP + (R)-Pantoate + beta-Alanine <=> AMP + Diphosphate + Pantothenate (R02473, EC 6.3.2.1). Catalysed by pantoate--beta-alanine ligase: panC (QU592_27890).
L-Aspartate => beta-Alanine. L-Aspartate <=> beta-Alanine + CO2 (R00489, EC 4.1.1.11, 4.1.1.15). Catalysed by aspartate 1-decarboxylase: QU592_27885; glutamate decarboxylase: QU592_07485.
3-Ureidopropionate <=> beta-Alanine. 3-Ureidopropionate + H2O <=> beta-Alanine + CO2 + Ammonia (R00905, EC 3.5.1.6). Catalysed by beta-ureidopropionase / N-carbamoyl-L-amino-acid hydrolase: QU592_04320.
3-Aminopropanal => beta-Alanine. 3-Aminopropanal + NAD+ + H2O <=> beta-Alanine + NADH + H+ (R00904, EC 1.2.1.3). Catalysed by aldehyde dehydrogenase (NAD+): QU592_01355, QU592_01435, QU592_02660, QU592_02705, QU592_10405, QU592_11905, QU592_12975, QU592_14245, QU592_21280, QU592_21330, QU592_26590.
4-Aminobutyraldehyde => 4-Aminobutanoate. 4-Aminobutyraldehyde + NAD+ + H2O <=> 4-Aminobutanoate + NADH + H+ (R02549, EC 1.2.1.3). Catalysed by aldehyde dehydrogenase (NAD+): QU592_01355, QU592_01435, QU592_02660, QU592_02705, QU592_10405, QU592_11905, QU592_12975, QU592_14245, QU592_21280, QU592_21330, QU592_26590.
1,3-Diaminopropane => 3-Aminopropanal. 1,3-Diaminopropane + Oxygen + H2O <=> 3-Aminopropanal + Ammonia + Hydrogen peroxide (R03139, EC 1.4.3.21). Catalysed by primary-amine oxidase: QU592_17935.
